Organism: Enterococcus rivorum. Proteins placed by automatic annotation (unreviewed entries).

Member: glycerol-3-phosphate dehydrogenase [NAD(P)(+)] (EC 1.1.1.94); glycerol-3-phosphate dehydrogenase (NAD(+)) (EC 1.1.1.8). Genes: gpsA (BCR26_14870, A0A1E5KWP9)
  sn-glycerol 3-phosphate + NAD(+) = dihydroxyacetone phosphate + NADH + H(+) [RHEA:11092]
  sn-glycerol 3-phosphate + NADP(+) = dihydroxyacetone phosphate + NADPH + H(+) [RHEA:11096]

Pathway: glycerophospholipid metabolism (membrane lipid metabolism) in Enterococcus rivorum.
